D-ribose degradation in Mycobacterium nonchromogenicum

Class: Carbohydrate metabolism. Proteins placed by automatic annotation (unreviewed entries).

Sub-pathway: D-ribose 5-phosphate from beta-D-ribopyranose
Step 2 of 2: ribokinase (EC 2.7.1.15). Genes: rbsK (AWC18_18040, A0A1X1YZW0)
  D-ribose + ATP = D-ribose 5-phosphate + ADP + H(+) [RHEA:13697]
